D-glycero-D-manno-heptose 7-phosphate biosynthesis in Rhodoferax koreensis

Class: Carbohydrate biosynthesis. Proteins placed by automatic annotation (unreviewed entries).

Sub-pathway: D-glycero-alpha-D-manno-heptose 7-phosphate and D-glycero-beta-D-manno-heptose 7-phosphate from sedoheptulose 7-phosphate
Step 1 of 1: D-sedoheptulose-7-phosphate isomerase (EC 5.3.1.28). Genes: gmhA (RD110_24880, A0A1P8K220)
  2 D-sedoheptulose 7-phosphate = D-glycero-alpha-D-manno-heptose 7-phosphate + D-glycero-beta-D-manno-heptose 7-phosphate [RHEA:27489]
